LPS core biosynthesis in Polynucleobacter meluiroseus

Class: Bacterial outer membrane biogenesis. Proteins placed by automatic annotation (unreviewed entries).

Member: lipid IVA 3-deoxy-D-manno-octulosonic acid transferase (EC 2.4.99.12). Genes: SAMN06295945_0267 (A0A240DXM8)
  lipid IVA (E. coli) + CMP-3-deoxy-beta-D-manno-octulosonate = alpha-Kdo-(2->6)-lipid IVA (E. coli) + CMP + H(+) [RHEA:28066]
